UMP biosynthesis via de novo pathway in Algoriphagus alkaliphilus

Class: Pyrimidine metabolism. Proteins placed by automatic annotation (unreviewed entries).

Sub-pathway: (S)-dihydroorotate from bicarbonate
Step 1 of 3: carbamoyl-phosphate synthase (glutamine-hydrolyzing) (EC 6.3.5.5); glutaminase (EC 3.5.1.2). Genes: carA (SAMN03080617_02947, A0A1G5YXT9)
  hydrogencarbonate + L-glutamine + 2 ATP + H2O = carbamoyl phosphate + L-glutamate + 2 ADP + phosphate + 2 H(+) [RHEA:18633]
  L-glutamine + H2O = L-glutamate + NH4(+) [RHEA:15889]
Step 2 of 3: aspartate carbamoyltransferase (EC 2.1.3.2). Genes: pyrB (SAMN03080617_00996, A0A1G5WBS1)
  carbamoyl phosphate + L-aspartate = N-carbamoyl-L-aspartate + phosphate + H(+) [RHEA:20013]

Sub-pathway: orotate from (S)-dihydroorotate (quinone route)
Step 1 of 1: dihydroorotate dehydrogenase (quinone) (EC 1.3.5.2). Genes: pyrD (SAMN03080617_04257, A0A1G5ZQ16)
  (S)-dihydroorotate + a quinone = orotate + a quinol [RHEA:30187]

Sub-pathway: UMP from orotate
Step 1 of 2: orotate phosphoribosyltransferase (EC 2.4.2.10). Genes: pyrE (SAMN03080617_04014, A0A1G5ZJU4)
  orotidine 5'-phosphate + diphosphate = orotate + 5-phospho-alpha-D-ribose 1-diphosphate [RHEA:10380]
Step 2 of 2: orotidine-5'-phosphate decarboxylase (EC 4.1.1.23). Genes: pyrF (SAMN03080617_02710, A0A1G5YNW4)
  orotidine 5'-phosphate + H(+) = UMP + CO2 [RHEA:11596]
